Glycine, serine, alanine, and threonine metabolism in Bacillus niacini NBRC 15566
Subsystem of EMBL GEMs Bacillus niacini NBRC 15566, a genome-scale metabolic model of Bacillus niacini NBRC 15566. It holds 3 reactions and 3 genes.
The model file names no subsystems; reactions are grouped by the subsystem or pathway that their identifiers have in BiGG, VMH, KEGG or MetaCyc, so a group may be only a fragment of its pathway.

1. HSDx, EC 1.1.1.3
   L-Homoserine + NAD+ <-> L-Aspartate 4-semialdehyde + H+ + NADH  (cytosol)
   Genes: WP_063253303.1

2. L-allo-Threonine Aldolase (THRA2i), EC 4.1.2.5
   L-Allo-threonine -> Acetaldehyde + Glycine  (cytosol)
   Genes: WP_063251694.1

3. Threonine aldolase (THRAi), EC 4.1.2.5
   L-Threonine -> Acetaldehyde + Glycine  (cytosol)
   Genes: WP_034676570.1 or WP_063251694.1